Organism: Cucumis sativus
Source: MapMan bin assignment (MapMan store resource 536)

Genes assigned to this bin (1):
- csav3_1g006990

MapMan bin: Cytoskeleton organisation > actin and tubulin folding > CCT chaperonin folding complex > subunit delta (CCT4)
Identifier: 20.3.1.4
Parent bin: Cytoskeleton organisation > actin and tubulin folding > CCT chaperonin folding complex
